Membrane Metabolism in Chryseobacterium wanjuense DSM 17724
Subsystem of EMBL GEMs Chryseobacterium wanjuense DSM 17724, a genome-scale metabolic model of Chryseobacterium wanjuense DSM 17724. It holds 10 reactions and 1 gene.
The model file names no subsystems; reactions are grouped by the subsystem or pathway that their identifiers have in BiGG, VMH, KEGG or MetaCyc, so a group may be only a fragment of its pathway.

reaction | equation | compartment | EC | gene rule | PMID
FASm220 | 3 H+ + (S)-Methylmalonyl-CoA + 2 NADPH + Arachidic acid -> CO2 + CoA + H2O + 2 NADP+ + Methyl behenic acid | cytosol | - | WP_089790944.1 | -
FASm240 | 3 H+ + (S)-Methylmalonyl-CoA + 2 NADPH + Methyl behenic acid -> CO2 + CoA + H2O + 2 NADP+ + Dimethyl lignoceric acid | cytosol | - | WP_089790944.1 | -
FASm260 | 3 H+ + (S)-Methylmalonyl-CoA + 2 NADPH + Dimethyl lignoceric acid -> CO2 + CoA + H2O + 2 NADP+ + Tri-methyl hexacosanoate | cytosol | - | WP_089790944.1 | -
FASm280 | 3 H+ + (S)-Methylmalonyl-CoA + 2 NADPH + Tri-methyl hexacosanoate -> CO2 + CoA + H2O + 2 NADP+ + Tetra-methyl octacosanoate | cytosol | - | WP_089790944.1 | -
PDIMAS | 2 H+ + 2 Tetra-methyl octacosanoate + Phthiocerol A -> 2 H2O + Phthiocerol dimycocerosate A (Mtb) | cytosol | - | - | -
GGLUCT2 | 5 L Glutamyl L alanine -> L-Alanine + 5-Oxoproline | cytosol | - | - | -
PREPTHS | 14 H+ + 2 Malonyl-CoA + 2 (S)-Methylmalonyl-CoA + 10 NADPH + Eicosanoyl-ACP (n-C20:0) -> 2 CO2 + 4 CoA + 5 H2O + 10 NADP+ + Phthiocerol precursor bound ACP | cytosol | - | WP_089790944.1 | -
PREPHACPH | H2O + Phthiocerol precursor bound ACP -> Acyl carrier protein + H+ + Phthiocerol precursor | cytosol | - | - | -
PHTHDLS | H+ + Phthiocerol precursor -> CO2 + Phthiodolone | cytosol | - | - | -
PHTHS | S-Adenosyl-L-methionine + NADPH + Phthiodolone -> S-Adenosyl-L-homocysteine + NADP+ + Phthiocerol A | cytosol | - | - | -